A KEGG organism pathway
Organism: Diprion similis (Eukaryotes > Animals > Insects > Hymenoptera)
The steps and any description are KEGG's general ones. This genome's genes are matched to them by orthology.

[Reactions]
[Protein]-L-serine + UDP-N-acetyl-D-galactosamine => Tn antigen. UDP-N-acetyl-D-galactosamine + [Protein]-L-serine <=> UDP + Tn antigen (R05907, EC 2.4.1.41). Catalysed by polypeptide N-acetylgalactosaminyltransferase: 124406028, Pgant2 (124406923), Pgant7 (124407587), Pgant9 (124408086), Pgant35A (124409062), Pgant5 (124416531), 124416596.
Tn antigen => Thomsen-Friedenreich antigen. UDP-D-galactose + Tn antigen <=> UDP + Thomsen-Friedenreich antigen (R05908, EC 2.4.1.122). Catalysed by glycoprotein-N-acetylgalactosamine 3-beta-galactosyltransferase: 124405614, C1GalTA (124410427).

The pathway described above: Mucin type O-glycan biosynthesis - Diprion similis
KEGG pathway dsm00512
Class: Metabolism > Glycan biosynthesis and metabolism
